PPP1CA
Organism: Homo sapiens

Predicted complexes listed under this subunit:
- PPP1CA, TPRN, PPP1R18, ADISSP [hu.MAP]
- PPP1CA, PPP1R8, KIF18A, ADISSP [hu.MAP]
- C2orf74, PPP1R37, PPP1CA, HOMEZ [hu.MAP]
- C2orf74, PPP1R37, PPP1CA, PLCL2 [hu.MAP]
- C2orf74, PPP1R37, PPP1CA, CSRNP1 [hu.MAP]
- C2orf74, PPP1R37, PPP1CA, ADISSP [hu.MAP]
- C2orf74, PPP1R37, PPP1CA, CCDC85B [hu.MAP]
- CCDC85C, C2orf74, PPP1R37, PPP1CA [hu.MAP]
- C2orf74, PPP1R37, PPP1CA, ZFYVE16 [hu.MAP]
- C2orf74, PPP1R37, PPP1CA, PPP1R13L [hu.MAP]
- PPP1CC, PPP1R2, PPP1CA, PPP1CB, PPP1R8 [hu.MAP2]
- C2orf74, PPP1R37, PPP1CA, KANK3, CSRNP2, SHOC2 [hu.MAP3]
- TRIM13, PPP1R2, PPP1CA, CDK5, ZFYVE1 [Compleat, NetworkBlast]
- OGT, CDK4, PAPOLA, HCFC1, PPP1CA, PPP1CB, KAT8 [Havugimana2012]
- C2orf74, PPP1R37, PPP1CA, CSRNP1, CSRNP2, PLCL2, SHOC2 [hu.MAP3]
- PPP1CC, YLPM1, PPP1CA, PPP1R8, RIF1, CNST, KIF18A, ADISSP [hu.MAP]
- PRKAR2A, RRM1, PPP1R2, PPP1CA, PPP1CB, CDK5 [Compleat, NetworkBlast]
- PPP1CC, PPP1CA, PPP1R8, CNST, KIF18A, ADISSP, CSRNP2, TANC2 [hu.MAP]
- PPP1R11, PPP1R2, PPP1CA, PPP1CB, PPP1R7, PUM2 [Compleat, NetworkBlast]
- PPP1R11, PPP1R2, PPP1CA, PPP1CB, CDK5, ZFYVE1 [Compleat, NetworkBlast]
- GYG2, GYS1, GYG1, PPP1CA, ZFYVE16, PPP1R3B, CNPPD1 [Compleat, NetworkBlast]
- CCDC85C, C2orf74, PPP1R37, PPP1CA, CCDC85B, PPP1R13L, CSRNP1, ADISSP, PLCL2 [hu.MAP]
- GYG2, GYS1, GYG1, CSNK1D, GSK3B, PPP1CA, CDK5, PPP1R3B, CNPPD1 [Compleat, NetworkBlast]
- PPP1R11, PPP1R15A, PPP1CC, PPP1R2, PPP1CA, PPP1CB, ZFYVE16, PPP1R10 [Compleat, NetworkBlast]
- PPP1R11, PPP1R15A, PPP1CC, PPP1R2, YLPM1, PPP1CA, PPP1CB, PPP1R10, ZNF341 [Compleat, NetworkBlast]
- PPP1R15A, PPP1CC, PPP1R2, PPP1CA, PPP1CB, ZBTB16, ZFYVE16, DIRAS2, PPP1R10 [Compleat, NetworkBlast]
- CCDC85C, C2orf74, PPP1R37, ZFYVE9, PPP1R2, PPP1CA, PPP1CB, RASSF7, PPP1R7, CCDC85B, PPP1R13B, CSRNP1, C12orf57, SH2D4A, TANC2, PLCL2, SHOC2 [hu.MAP3]
- CCDC85C, PPP1R11, ZFYVE9, PPP1CC, PPP1CA, RASSF7, PPP1R8, TP53BP2, CCDC85B, PPP1R18, CNST, ZFYVE16, LMTK2, CSRNP3, PPP1R13B, CSRNP1, C12orf57, CSRNP2, TANC2, PLCL2, SHOC2 [hu.MAP3]
- CCDC85C, PPP1R11, PPP1CC, PPP1R2, PPP1CA, PPP1CB, RASSF7, PPP1R8, PPP1R7, CCDC85B, CNST, ZFYVE16, LMTK2, KIF18A, PPP1R13L, PPP1R13B, CSRNP1, CSRNP2, SH2D4A, TANC2, PLCL2, SHOC2 [hu.MAP3]
- CCDC85C, C2orf74, PPP1R11, PPP1R37, ZFYVE9, PPP1CC, PPP1R2, PPP1CA, PPP1CB, RASSF7, PPP1R8, CCDC85B, CNST, ZFYVE16, LMTK2, KIF18A, CSRNP3, PPP1R13B, CSRNP1, C12orf57, CSRNP2, SH2D4A, TANC2, PLCL2, SHOC2 [hu.MAP3]
- CCDC85C, C2orf74, PPP1R11, PPP1R37, ZFYVE9, PPP1CC, PPP1R2, PPP1CA, PPP1CB, RASSF7, PPP1R8, CCDC85B, KANK3, CNST, ZFYVE16, LMTK2, KIF18A, CSRNP3, PPP1R13B, CSRNP1, C12orf57, CSRNP2, SH2D4A, TANC2, SHOC2 [hu.MAP3]
- C2orf74, PPP1R11, PPP1R37, ZFYVE9, PPP1R3D, PPP1CC, PPP1R2, PPP1CA, PPP1CB, PPP1R8, PPP1R7, CCDC85B, RIF1, CNST, ZFYVE16, PPP1R3B, PHACTR4, KIF18A, PPP1R13L, KIFBP, CSRNP1, ADISSP, CSRNP2, SH2D4A, TANC2, PPP1R9A, PLCL2, SHOC2 [hu.MAP]
- CCDC85C, C2orf74, SCRIB, PPP1R11, PPP1R37, ZFYVE9, PPP1R3D, PPP1CC, MKI67, PPP1CA, CCDC85B, RIF1, KANK3, PPP1R18, CNST, ZFYVE16, PPP1R3B, HOMEZ, KIF18A, PPP1R13L, ERBIN, CSRNP1, PPP1R9B, LRRC1, ADISSP, CSRNP2, PEAK1, TANC2, EIF2AK4, PPP1R9A, PLCL2, SHOC2 [hu.MAP2]
- CCDC85C, C2orf74, PPP1R11, PPP1R37, ZFYVE9, PPP1R3D, PPP1CC, MKI67, PPP1CA, SCRIB, CCDC85B, RIF1, KANK3, PPP1R18, CNST, ZFYVE16, PPP1R3B, HOMEZ, KIF18A, PPP1R13L, ERBIN, CSRNP1, PPP1R9B, LRRC1, ADISSP, CSRNP2, PEAK1, TANC2, EIF2AK4, PPP1R9A, PLCL2, SHOC2 [hu.MAP2]
- CCDC85C, C2orf74, PPP1R11, PPP1R37, ZFYVE9, PPP1CC, PPP1R2, PPP1CA, PPP1CB, RASSF7, PPP1R8, TP53BP2, PPP1R7, CCDC85B, CCDC181, RASIP1, KANK3, PPP1R18, CNST, ZFYVE16, LMTK2, RASSF8, KIF18A, CSRNP3, PPP1R13B, FRMD6, CSRNP1, C12orf57, CSRNP2, SH2D4A, TANC2, SHOC2 [hu.MAP3]
- CCDC85C, C2orf74, PPP1R11, PPP1R37, ZFYVE9, PPP1CC, PPP1R2, PPP1CA, PPP1CB, RASSF7, PPP1R8, TP53BP2, PPP1R7, CCDC85B, CCDC181, RASIP1, PPP1R18, CNST, ZFYVE16, LMTK2, RASSF8, KIF18A, CSRNP3, PPP1R13B, FRMD6, CSRNP1, C12orf57, CSRNP2, SH2D4A, TANC2, PLCL2, SHOC2 [hu.MAP3]
- CCDC85C, C2orf74, PPP1R11, PPP1R37, ZFYVE9, PPP1CC, PPP1R2, PPP1CA, PPP1CB, RASSF7, PPP1R8, TP53BP2, PPP1R7, CCDC85B, RASIP1, PPP1R18, CNST, ZFYVE16, LMTK2, RASSF8, KIF18A, PPP1R13L, CSRNP3, PPP1R13B, FRMD6, CSRNP1, C12orf57, CSRNP2, SH2D4A, TANC2, GABBR1, PLCL2, SHOC2 [hu.MAP3]
- GRID2IP, CCDC85C, C2orf74, SCRIB, PPP1R11, PPP1R37, RASSF9, TOX4, ZFYVE9, SPARC, PPP1CC, PPP1R2, GLUD2, YLPM1, CDH15, PPP1CA, PPP1CB, RASSF7, PPP1R8, TP53BP2, PPP1R7, CCDC85B, CCDC181, RASIP1, KANK3, PPP1R18, CNST, WDR82, ZFYVE16, LMTK2, KIF18A, PPP1R13L, CSRNP3, PPP1R13B, PPP1R10, CSRNP1, PPP1R16B, C12orf57, ADISSP, CSRNP2, SH2D4A, PEAK1, TANC2, EIF2AK4, GABBR1, PPP1R9A, PLCL2, SHOC2, SNCAIP [hu.MAP3]
- GRID2IP, CCDC85C, C2orf74, PPP1R11, PPP1R37, RASSF9, TOX4, ZFYVE9, SPARC, PPP1CC, PPP1R2, GLUD2, YLPM1, CDH15, PPP1CA, PPP1CB, RASSF7, PPP1R8, TP53BP2, SCRIB, PPP1R7, CCDC85B, CCDC181, RASIP1, KANK3, PPP1R18, CNST, WDR82, ZFYVE16, LMTK2, KIF18A, PPP1R13L, CSRNP3, PPP1R13B, PPP1R10, CSRNP1, PPP1R16B, C12orf57, ADISSP, CSRNP2, SH2D4A, PEAK1, TANC2, EIF2AK4, GABBR1, PPP1R9A, PLCL2, SHOC2, SNCAIP [hu.MAP3]